# Sulfur metabolism - Gossypium raimondii
KEGG pathway gra00920
Organism: Gossypium raimondii (Eukaryotes > Plants > Eudicots > Mallow family)
Projected from a reference pathway through KEGG orthologs, so not all of it need apply to this organism.
Class: Metabolism > Energy metabolism

Sulfur is an essential element for life and the metabolism of organic sulfur compounds plays an important role in the global sulfur cycle. Sulfur occurs in various oxidation states ranging from +6 in sulfate to -2 in sulfide (H2S). Sulfate reduction can occur in both an energy consuming assimilatory pathway and an energy producing dissimilatory pathway. The assimilatory pathway, which is found in a wide range of organisms, produces reduced sulfur compounds for the biosynthesis of S-containing amino acids and does not lead to direct excretion of sulfide. In the dissimilatory pathway, which is restricted to obligatory anaerobic bacterial and archaeal lineages, sulfate (or sulfur) is the terminal electron acceptor of the respiratory chain producing large quantities of inorganic sulfide. Both pathways start from the activation of sulfate by reaction with ATP to form adenylyl sulfate (APS). In the assimilatory pathway APS is converted to 3'-phosphoadenylyl sulfate (PAPS) and then reduced to sulfite, and sulfite is further reduced to sulfide by the assimilatory sulfite reductase. In the dissimilatory pathway APS is directly reduced to sulfite, and sulfite is further reduced to sulfide by the dissimilatory sulfite reductase. The capacity for oxidation of sulfur is quite widespread among bacteria and archaea, comprising phototrophs and chemolithoautotrophs. The SOX (sulfur-oxidation) system is a well-known sulfur oxidation pathway and is found in both photosynthetic and non-photosynthetic sulfur-oxidizing bacteria. Green sulfur bacteria and purple sulfur bacteria carry out anoxygenic photosynthesis with reduced sulfur compounds such as sulfide and elemental sulfur, as well as thiosulfate (in some species with the SOX system), as the electron donor for photoautotrophic growth. In some chemolithoautotrophic sulfur oxidizers (such as Thiobacillus denitrificans), it has been suggested that dissimilatory sulfur reduction enzymes operate in the reverse direction, forming a sulfur oxidation pathway from sulfite to APS and then to sulfate.

[Assimilatory sulfate reduction, plants, sulfate => H2S (module M00987, complete in this genome)]
1) Sulfate <=> Adenylyl sulfate. ATP + Sulfate <=> Diphosphate + Adenylyl sulfate (R00529, EC 2.7.7.4). Catalysed by 3'-phosphoadenosine 5'-phosphosulfate synthase: 105768942, 105796687, 105797763.
2) Adenylyl sulfate => Sulfite. AMP + Sulfite + Glutathione disulfide <=> Adenylyl sulfate + 2 Glutathione (R05717, EC 1.8.4.9). Catalysed by adenylyl-sulfate reductase (glutathione): 105769511, 105773448.
3) Sulfite <=> Hydrogen sulfide. Hydrogen sulfide + 6 Oxidized ferredoxin + 3 H2O <=> Sulfite + 6 Reduced ferredoxin + 6 H+ (R00859, EC 1.8.7.1). Catalysed by sulfite reductase (ferredoxin): 105782955, 105794174.

[Cysteine biosynthesis, serine => cysteine (module M00021, complete in this genome)]
1) L-Serine => O-Acetyl-L-serine. L-Serine + Acetyl-CoA <=> O-Acetyl-L-serine + CoA (R00586, EC 2.3.1.30). Catalysed by serine O-acetyltransferase: 105781619, 105782236, 105784007, 105787406.
2) O-Acetyl-L-serine + Hydrogen sulfide => L-Cysteine. O-Acetyl-L-serine + Hydrogen sulfide <=> L-Cysteine + Acetate (R00897, EC 2.5.1.47). Catalysed by cysteine synthase: 105768556, 105782794, 105782798, 105783444, 105792571, 105800458, 105800522; L-3-cyanoalanine synthase/ cysteine synthase: 105802709, 105802711.

[Further reactions]
Adenylyl sulfate => 3'-Phosphoadenylyl sulfate. ATP + Adenylyl sulfate <=> ADP + 3'-Phosphoadenylyl sulfate (R00509, EC 2.7.1.25). Catalysed by adenylylsulfate kinase: 105763451, 105781884, 105787676, 105804030; 3'-phosphoadenosine 5'-phosphosulfate synthase: 105768942, 105796687, 105797763.
Sulfate <=> Adenylyl sulfate. ADP + Sulfate <=> Orthophosphate + Adenylyl sulfate (R00530, EC 2.7.7.5). Catalysed by sulfate adenylyltransferase (ADP) / adenylylsulfatase: 105792078.
Adenylyl sulfate => Sulfate. Adenylyl sulfate + H2O <=> AMP + Sulfate (R00531, EC 3.6.2.1). Catalysed by sulfate adenylyltransferase (ADP) / adenylylsulfatase: 105792078.
3'-Phosphoadenylyl sulfate => Adenylyl sulfate. 3'-Phosphoadenylyl sulfate + H2O <=> Adenylyl sulfate + Orthophosphate (R00508, EC 3.1.3.7). Catalysed by 3'(2'), 5'-bisphosphate nucleotidase: 105770984, 105774482, 105776742, 105778331, 105779459; 3'(2'), 5'-bisphosphate nucleotidase / inositol polyphosphate 1-phosphatase: 105777076, 105798049, 105798241.
Sulfite => Sulfate. Sulfite + Oxygen + H2O <=> Sulfate + Hydrogen peroxide (R00533, EC 1.8.3.1). Catalysed by sulfite oxidase: 105769571, 105798447.
S-Sulfanylglutathione => Sulfite. S-Sulfanylglutathione + Oxygen + H2O <=> Glutathione + Sulfite (R08678, EC 1.13.11.18). Catalysed by sulfur dioxygenase: 105776331, 105798593.
Methanethiol => Hydrogen sulfide. Methanethiol + Oxygen + H2O <=> Hydrogen sulfide + Formaldehyde + Hydrogen peroxide (R01851, EC 1.8.3.4). Catalysed by methanethiol oxidase: 105777549, 105796477, 105796478, 105796479, 105796481.
Thiosulfate => Sulfite. Thiosulfate + Cyanide ion <=> Sulfite + Thiocyanate (R01931, EC 2.8.1.1). Catalysed by thiosulfate/3-mercaptopyruvate sulfurtransferase: 105782773.

[Compounds on the reference map, across all species]
Acetate; Succinate; 3'-Phosphoadenylyl sulfate; Adenosine 3',5'-bisphosphate; Sulfate; L-Serine; L-Methionine; Acetaldehyde; Sulfur; Sulfite; L-Cysteine; L-Homocysteine; Propanoate; Adenylyl sulfate; Taurine; L-Homoserine; Hydrogen sulfide; Thiosulfate; Methanethiol; Acrylic acid; Dimethyl sulfide; Propenoyl-CoA; O-Acetyl-L-serine; 3-Hydroxypropanoate; O-Succinyl-L-homoserine; 4-Methylthio-2-oxobutanoic acid; Trithionate; Tetrathionate; S-Methyl-L-methionine; 2-(Methylthio)ethanesulfonate; S,S-Dimethyl-beta-propiothetin; 3-(Methylthio)propanoate; Dimethyl sulfone; Dimethyl sulfoxide; Methanesulfonic acid; Alkanesulfonate; S-Sulfanylglutathione; Polysulfide; 3-(Methylthio)propanoyl-CoA; 3-(Methylthio)acryloyl-CoA; (2R)-2-Hydroxy-4-(methylsulfanyl)butanoate; (2R)-4-(Dimethylsulfaniumyl)-2-hydroxybutanoate; Protein-trisulfide; 3-Aminopropyl(dimethyl)sulfanium; 3-Dimethylsulfoniopropionaldehyde

[Modules complete in this genome]
Cysteine biosynthesis, serine => cysteine (M00021)
Assimilatory sulfate reduction, plants, sulfate => H2S (M00987)

[Related pathways]
Glycine, serine and threonine metabolism; Cysteine and methionine metabolism; Propanoate metabolism
